Organism: Galactobacter caseinivorans. Proteins placed by automatic annotation (unreviewed entries).

Sub-pathway: L-tryptophan from chorismate
Step 1 of 5: anthranilate synthase (EC 4.1.3.27). Genes: trpE (DWQ67_04285, A0A496PKJ6)
  chorismate + L-glutamine = anthranilate + pyruvate + L-glutamate + H(+) [RHEA:21732]
Step 2 of 5: anthranilate phosphoribosyltransferase (EC 2.4.2.18). Genes: trpD (DWQ67_04945, A0A496PL40)
  N-(5-phospho-beta-D-ribosyl)anthranilate + diphosphate = 5-phospho-alpha-D-ribose 1-diphosphate + anthranilate [RHEA:11768]
Step 4 of 5: indole-3-glycerol-phosphate synthase (EC 4.1.1.48). Genes: trpC (DWQ67_04300, A0A496PKI0)
  1-(2-carboxyphenylamino)-1-deoxy-D-ribulose 5-phosphate + H(+) = (1S,2R)-1-C-(indol-3-yl)glycerol 3-phosphate + CO2 + H2O [RHEA:23476]
Step 5 of 5: tryptophan synthase (EC 4.2.1.20). Genes: trpB (DWQ67_04305, A0A496PKS1), trpA (DWQ67_04310, A0A496PL44)
  (1S,2R)-1-C-(indol-3-yl)glycerol 3-phosphate + L-serine = D-glyceraldehyde 3-phosphate + L-tryptophan + H2O [RHEA:10532]

Pathway: L-tryptophan biosynthesis (amino-acid biosynthesis) in Galactobacter caseinivorans.
